One subsystem of AGORA2 Abiotrophia defectiva ATCC 49176, a genome-scale metabolic model of Abiotrophia defectiva ATCC 49176, version 2.01: 9 reactions and 6 genes.

1. 5aizc decarboxylase, EC 4.1.1.21
   5-amino-1-(5-phospho-D-ribosyl)imidazole-4-carboxylate + H+ => 5-amino-1-(5-phospho-D-ribosyl)imidazole + CO2  (cytosol)
   Genes: 592010.4.peg.1807
   MetaNetX MNXR81638

2. adenosine hydrolase, EC 3.2.2.8
   Adenosine + H2O => Adenine + D-ribose  (cytosol)
   Genes: 592010.4.peg.1181
   MetaNetX MNXR68287

3. Purine-Nucleoside Phosphorylase (Deoxyadenosine), EC 2.4.2.1
   2-deoxyadenosine + phosphate <=> 2-Deoxy-D-ribose 1-phosphate + Adenine  (cytosol)
   Genes: 592010.4.peg.245 or 592010.4.peg.2571
   Rhea 27745; KEGG R02557; MetaNetX MNXR103344

4. Purine-Nucleoside Phosphorylase (Deoxyguanosine), EC 2.4.2.1, 2.4.2.4
   Deoxyguanosine + phosphate <=> 2-Deoxy-D-ribose 1-phosphate + Guanine  (cytosol)
   Genes: 592010.4.peg.245 or 592010.4.peg.2571
   Rhea 27741; KEGG R01969; MetaNetX MNXR103346

5. Purine-Nucleoside Phosphorylase (Deoxyinosine), EC 2.4.2.1, 2.4.2.4
   Deoxyinosine + phosphate <=> 2-Deoxy-D-ribose 1-phosphate + Hypoxanthine  (cytosol)
   Genes: 592010.4.peg.245 or 592010.4.peg.2571
   Rhea 27753; KEGG R02748; MetaNetX MNXR103348

6. Purine-Nucleoside Phosphorylase (Inosine), EC 2.4.2.1, 2.4.2.15
   Inosine + phosphate <=> Hypoxanthine + alpha-D-Ribose 1-phosphate  (cytosol)
   Genes: 592010.4.peg.245 or 592010.4.peg.2571
   Rhea 27649; KEGG R01863; MetaNetX MNXR103347

7. Purine-Nucleoside Phosphorylase (Guanosine), EC 2.4.2.1, 2.4.2.15
   Guanosine + phosphate <=> Guanine + alpha-D-Ribose 1-phosphate  (cytosol)
   Genes: 592010.4.peg.245 or 592010.4.peg.2571
   Rhea 13236; KEGG R02147; MetaNetX MNXR103345

8. 5-Nucleotidase (IMP), EC 3.1.3.5, 3.1.3.99
   H2O + IMP => Inosine + phosphate  (cytosol)
   Genes: 592010.4.peg.2838
   Rhea 27721; KEGG R01126; MetaNetX MNXR102030

9. Xanthine phosphoribosyltransferase, reversible, EC 2.4.2.22, 2.4.2.8
   Diphosphate + Xanthosine 5-phosphate <=> 5-Phospho-alpha-D-ribose 1-diphosphate + Xanthine  (cytosol)
   Genes: 592010.4.peg.1171
   MetaNetX MNXR70076

Subsystem: Purine catabolism